Organism: Bifidobacterium parmae. Proteins placed by automatic annotation (unreviewed entries).

Sub-pathway: AMP from ADP
Step 1 of 1: adenylate kinase (EC 2.7.4.3). Genes: adk (Uis4E_0831, A0A2N5J4H8)
  AMP + ATP = 2 ADP [RHEA:12973]

Sub-pathway: AMP from adenine
Step 1 of 1: adenine phosphoribosyltransferase (EC 2.4.2.7). Genes: apt (Uis4E_1938, A0A2N5IWM1)
  AMP + diphosphate = 5-phospho-alpha-D-ribose 1-diphosphate + adenine [RHEA:16609]

Pathway: AMP biosynthesis via salvage pathway (purine metabolism) in Bifidobacterium parmae.
